Alanine, aspartate and glutamate metabolism - Ferrigenium straubiae
KEGG pathway fst00250
Organism: Ferrigenium straubiae (Prokaryotes > Bacteria > Betaproteobacteria > Ferrigenium)
Projected from a reference pathway through KEGG orthologs, so not all of it need apply to this organism.
Only part of this genome's gene assignments is listed here.
Class: Metabolism > Amino acid metabolism

Reactions:
- L-Glutamate <=> Ammonia + 2-Oxoglutarate. L-Glutamate + NADP+ + H2O <=> 2-Oxoglutarate + Ammonia + NADPH + H+ (R00248, EC 1.4.1.4). Catalysed by glutamate dehydrogenase (NADP+): gdhA (ACRRNM_10210).
